Pathway: DNA replication - Pantoea stewartii subsp. stewartii
KEGG pathway pstw03030
Organism: Pantoea stewartii subsp. stewartii (Prokaryotes > Bacteria > Enterobacteria > Pantoea)
Projected from a reference pathway through KEGG orthologs, so not all of it need apply to this organism.
Class: Genetic Information Processing > Replication and repair

[Genes]
- DSJ_15185: DNA polymerase III subunit theta [K02345; EC 2.7.7.7]
- DSJ_24030: DNA polymerase III subunit theta [K02345; EC 2.7.7.7]
- DSJ_19390: DNA polymerase III subunit epsilon [K02342; EC 2.7.7.7]
- DSJ_06715: DNA polymerase III subunit alpha [K02337; EC 2.7.7.7]
- DSJ_19000: DNA polymerase III subunit gamma/tau [K02343; EC 2.7.7.7]
- DSJ_10695: DNA polymerase III subunit delta' [K02341; EC 2.7.7.7]
- DSJ_08035: DNA polymerase III subunit delta [K02340; EC 2.7.7.7]
- DSJ_04445: DNA polymerase III subunit psi [K02344; EC 2.7.7.7]
- DSJ_04255: DNA polymerase III subunit chi [K02339; EC 2.7.7.7]
- DSJ_00010: DNA polymerase III subunit beta [K02338; EC 2.7.7.7]
- DSJ_03115: replicative DNA helicase [K02314; EC 5.6.2.3]
- DSJ_12090: DNA helicase [K02314; EC 5.6.2.3]
- DSJ_17895: helicase DnaB [K02314; EC 5.6.2.3]
- DSJ_20600: DNA primase [K02316; EC 2.7.7.101]
- DSJ_02890: ssDNA-binding protein [K03111]
- DSJ_12025: ssDNA-binding protein [K03111]
- DSJ_17945: hypothetical protein [K03111]
- DSJ_22770: single-stranded DNA-binding protein [K03111]
- DSJ_23195: single-stranded DNA-binding protein [K03111]
- DSJ_19385: ribonuclease HI [K03469; EC 3.1.26.4]
- DSJ_06710: ribonuclease HII [K03470; EC 3.1.26.4]
- DSJ_00250: DNA polymerase I [K02335; EC 2.7.7.7]
- ligA (DSJ_18320): DNA ligase (NAD(+)) LigA [K01972; EC 6.5.1.2]
